A KEGG organism pathway
Organism: Pantoea stewartii subsp. stewartii (Prokaryotes > Bacteria > Enterobacteria > Pantoea)
Genes are placed on KEGG's reference pathway by orthology. The organism may not use every step.

Reactions
  Methylphosphonate => alpha-D-Ribose 1-methylphosphonate 5-triphosphate. ATP + Methylphosphonate <=> alpha-D-Ribose 1-methylphosphonate 5-triphosphate + Adenine (R10185, EC 2.7.8.37). Catalysed by alpha-D-ribose 1-methylphosphonate 5-triphosphate synthase subunit PhnL: DSJ_11665; alpha-D-ribose 1-methylphosphonate 5-triphosphate synthase subunit PhnI: DSJ_11650; alpha-D-ribose 1-methylphosphonate 5-triphosphate synthase subunit PhnH: DSJ_11645; alpha-D-ribose 1-methylphosphonate 5-triphosphate synthase subunit PhnG: DSJ_11640.
  alpha-D-Ribose 1-methylphosphonate 5-phosphate => Methane + alpha-D-Ribose 1,2-cyclic phosphate 5-phosphate. alpha-D-Ribose 1-methylphosphonate 5-phosphate + S-Adenosyl-L-methionine + Reduced acceptor <=> alpha-D-Ribose 1,2-cyclic phosphate 5-phosphate + Methane + L-Methionine + 5'-Deoxyadenosine + Acceptor (R10204, EC 4.7.1.1). Catalysed by alpha-D-ribose 1-methylphosphonate 5-phosphate C-P lyase: DSJ_11655.
  alpha-D-Ribose 1,2-cyclic phosphate 5-phosphate => D-Ribose 1,5-bisphosphate. alpha-D-Ribose 1,2-cyclic phosphate 5-phosphate + H2O <=> D-Ribose 1,5-bisphosphate (R10205, EC 3.1.4.55). Catalysed by phosphoribosyl 1,2-cyclic phosphate phosphodiesterase: DSJ_11680.

Name of this pathway: Phosphonate and phosphinate metabolism - Pantoea stewartii subsp. stewartii
KEGG pathway pstw00440
Class: Metabolism > Metabolism of other amino acids
